Glycine, serine and threonine metabolism in Duganella sacchari Sac 22
Subsystem of EMBL GEMs Duganella sacchari Sac 22, a genome-scale metabolic model of Duganella sacchari Sac 22. It holds 3 reactions and 1 gene.
The model file names no subsystems; reactions are grouped by the subsystem or pathway that their identifiers have in BiGG, VMH, KEGG or MetaCyc, so a group may be only a fragment of its pathway.

- Betaine aldehyde + H2O + NAD+ => Glycine betaine + 2 H+ + NADH in the cytosol. Betaine-aldehyde dehydrogenase (EC 1.2.1.8), no gene assigned.
- Hydrogen sulfide + L-Serine => L-Cysteine + H2O in the cytosol. L-cysteine (EC 4.2.1.22), encoded by WP_072787446.1.
- NAD+ + Dihydrolipoyl carrier protein LarG => H+ + NADH + Lipoyl carrier protein LarG in the cytosol. Dihydrolipoamide dehydrogenase, no gene assigned.